A KEGG organism pathway
Organism: Microchaete diplosiphon (Prokaryotes > Bacteria > Cyanobacteriota > Microchaete)
Derived from the reference map by orthology, which does not show that the pathway is active here.
Only part of this genome's gene assignments is listed here.

Genes:
  NIES3275_30290: DNA ligase, NAD-dependent [K01972; EC 6.5.1.2]
  NIES3275_18310: DnaB helicase [K02314; EC 5.6.2.3]
  NIES3275_29960: replicative DNA helicase [K02314; EC 5.6.2.3]
  NIES3275_74020: DnaB helicase [K02314; EC 5.6.2.3]
  dnaG (NIES3275_11960): DNA primase [K02316; EC 2.7.7.101]
  NIES3275_07390: DNA polymerase III alpha subunit [K02337; EC 2.7.7.7]
  NIES3275_56440: DNA polymerase III alpha subunit [K02337; EC 2.7.7.7]
  NIES3275_08520: DNA polymerase III beta subunit [K02338; EC 2.7.7.7]
  NIES3275_72370: DNA polymerase III beta subunit family protein [K02338; EC 2.7.7.7]
  NIES3275_10940: DNA polymerase III subunit delta [K02340; EC 2.7.7.7]
  NIES3275_72320: hypothetical protein [K02340; EC 2.7.7.7]
  NIES3275_13530: DNA polymerase III, delta prime subunit [K02341; EC 2.7.7.7]
  NIES3275_72310: DNA polymerase III subunit delta' [K02341; EC 2.7.7.7]
  dnaX (NIES3275_61970): DNA polymerase III subunit gamma/tau [K02343; EC 2.7.7.7]
  NIES3275_72360: ATPase [K02343; EC 2.7.7.7]
  NIES3275_66320: ribonuclease H [K03469; EC 3.1.26.4]
  NIES3275_38190: ribonuclease HII/HIII [K03470; EC 3.1.26.4]

Name of this pathway: DNA replication - Microchaete diplosiphon
KEGG pathway mdp03030
Class: Genetic Information Processing > Replication and repair

A complex network of interacting proteins and enzymes is required for DNA replication. Generally, DNA replication follows a multistep enzymatic pathway. At the DNA replication fork, a DNA helicase (DnaB or MCM complex) precedes the DNA synthetic machinery and unwinds the duplex parental DNA in cooperation with the SSB or RPA. On the leading strand, replication occurs continuously in a 5 to 3 direction, whereas on the lagging strand, DNA replication occurs discontinuously by synthesis and joining of short Okazaki fragments. In prokaryotes, the leading strand replication apparatus consists of a DNA polymerase (pol III core), a sliding clamp (beta), and a clamp loader (gamma delta complex). The DNA primase (DnaG) is needed to form RNA primers. Normally, during replication of the lagging-strand DNA template, an RNA primer is removed either by an RNase H or by the 5 to 3 exonuclease activity of DNA pol I, and the DNA ligase joins the Okazaki fragments. In eukaryotes, three DNA polymerases (alpha, delta, and epsilon) have been identified. DNA primase forms a permanent complex with DNA polymerase alpha. PCNA and RFC function as a clamp and a clamp loader. FEN 1 and RNase H1 remove the RNA from the Okazaki fragments and DNA ligase I joins the DNA.
